Hypericibacter-adhaerens (paromita98/RECONSTRUCTION-OF-GENOME-SCALE-METABOLIC-MODEL): suberin monomers biosynthesis
Organism: Hypericibacter adhaerens
55 reactions and 6 genes.

1. L-phenylalanine ammonia-lyase (trans-cinnamate-forming), EC 4.3.1.23, 4.3.1.25
   L-Phenylalanine -> NH3 + (E)-Cinnamate  (cytosol)
   KEGG R00697; MetaNetX MNXR106649

2. trans-Cinnamate:CoA ligase (AMP-forming), EC 6.2.1.12
   ATP + CoA + (E)-Cinnamate -> PPi + H+ + AMP + Cinnamoyl-CoA  (cytosol)
   Genes: NZ_CP042582_1_5336365_5334329
   KEGG R02255; MetaNetX MNXR107411

3. Butanoate:CoA ligase (AMP-forming), EC 6.2.1.3
   ATP + CoA + Butyrate -> PPi + H+ + AMP + Butyryl-CoA  (cytosol)
   Genes: NZ_CP042582_1_3287269_3285674
   KEGG R01176; MetaNetX MNXR106852

4. 4-Coumarate:CoA ligase (AMP-forming), EC 6.2.1.12
   ATP + CoA + 4-Coumarate -> PPi + H+ + AMP + 4-Coumaroyl-CoA  (cytosol)
   Genes: NZ_CP042582_1_5336365_5334329
   KEGG R01616; MetaNetX MNXR94998

5. Caffeate:CoA ligase (AMP-forming), EC 6.2.1.12
   ATP + CoA + Caffeate -> PPi + H+ + AMP + Caffeoyl-CoA  (cytosol)
   Genes: NZ_CP042582_1_5336365_5334329
   KEGG R01943; MetaNetX MNXR96446

6. Ferulate:CoA ligase (AMP-forming), EC 6.2.1.34
   ATP + CoA + Ferulate -> PPi + H+ + AMP + Feruloyl-CoA  (cytosol)
   Genes: NZ_CP042582_1_1697096_1695576 or NZ_CP042582_1_2028288_2026864 or NZ_CP042582_1_4995537_4996955 or NZ_CP042582_1_5336365_5334329 or NZ_CP042582_1_5761591_5760182
   KEGG R02194; MetaNetX MNXR99582

7. Feruloyl-CoA:tyramine N-(hydroxycinnamoyl)transferase, EC 2.3.1.110
   Tyramine + Feruloyl-CoA -> H+ + CoA + N-Feruloyltyramine  (cytosol)
   KEGG R02385; MetaNetX MNXR107480

8. Sinapate:CoA ligase (AMP-forming), EC 6.2.1.12
   ATP + CoA + Sinapate -> PPi + H+ + AMP + Sinapoyl-CoA  (cytosol)
   Genes: NZ_CP042582_1_5336365_5334329
   KEGG R02221; MetaNetX MNXR107386

9. 4-coumarate:CoA ligase (AMP-forming), EC 6.2.1.12
   ATP + CoA + 5-Hydroxyferulate -> PPi + AMP + 5-Hydroxyferuloyl-CoA  (cytosol)
   Genes: NZ_CP042582_1_5336365_5334329
   KEGG R06583; MetaNetX MNXR110369

10. FACOAL140(ISO), EC 6.2.1.3
   ATP + CoA + fa1 -> PPi + AMP + fa1coa  (cytosol)
   Genes: NZ_CP042582_1_3287269_3285674

11. FACOAL150(anteiso), EC 6.2.1.3
   ATP + CoA + fa4 -> PPi + AMP + fa4coa  (cytosol)
   Genes: NZ_CP042582_1_3287269_3285674

12. FACOAL150(ISO), EC 6.2.1.3
   ATP + CoA + fa3 -> PPi + AMP + fa3coa  (cytosol)
   Genes: NZ_CP042582_1_3287269_3285674

13. FACOAL160(ISO), EC 6.2.1.3
   ATP + CoA + fa6 -> PPi + AMP + fa6coa  (cytosol)
   Genes: NZ_CP042582_1_3287269_3285674

14. FACOAL170(anteiso), EC 6.2.1.3
   ATP + CoA + fa12 -> PPi + AMP + fa12coa  (cytosol)
   Genes: NZ_CP042582_1_3287269_3285674

15. FACOAL170(ISO), EC 6.2.1.3
   ATP + CoA + fa11 -> PPi + AMP + fa11coa  (cytosol)
   Genes: NZ_CP042582_1_3287269_3285674

16. fatty-acid-CoA ligase (decanoate transport via vectoral Co-A coupling), EC 6.2.1.3
   ATP [cytosol] + CoA [cytosol] + H+ [extracellular space] + Decanoate [extracellular space] -> PPi [cytosol] + 2 H+ [cytosol] + AMP [cytosol] + Decanoyl-CoA [cytosol]
   Genes: NZ_CP042582_1_3287269_3285674

17. decanoyl-CoA hydrolase, EC 3.1.2.2
   H2O + Decanoyl-CoA -> H+ + CoA + Decanoate  (cytosol)
   MetaNetX MNXR122908

18. fatty-acid--CoA ligase (decanoate), peroxisomal, EC 6.2.1.3
   ATP + CoA + Decanoate -> PPi + H+ + AMP + Decanoyl-CoA  (cytosol)
   Genes: NZ_CP042582_1_3287269_3285674
   MetaNetX MNXR118203

19. fatty-acid-CoA ligase (dodecanoate transport via vectoral Co-A coupling), EC 6.2.1.3
   ATP [cytosol] + CoA [cytosol] + H+ [extracellular space] + ddca [extracellular space] -> PPi [cytosol] + 2 H+ [cytosol] + AMP [cytosol] + Lauroyl-CoA [cytosol]
   Genes: NZ_CP042582_1_3287269_3285674

20. lauroyl-CoA hydrolase, EC 3.1.2.2
   H2O + Lauroyl-CoA -> H+ + CoA + ddca  (cytosol)
   MetaNetX MNXR122907

21. acyl-coenzyme A ligase, EC 6.2.1.3
   ATP + CoA + ddca -> PPi + H+ + AMP + Lauroyl-CoA  (cytosol)
   Genes: NZ_CP042582_1_3287269_3285674
   MetaNetX MNXR120051

22. fatty-acid-CoA ligase (tetradecanoate transport via vectoral Co-A coupling), EC 6.2.1.3
   ATP [cytosol] + CoA [cytosol] + H+ [extracellular space] + Myristic acid [extracellular space] -> PPi [cytosol] + 2 H+ [cytosol] + AMP [cytosol] + Myristoyl-CoA [cytosol]
   Genes: NZ_CP042582_1_3287269_3285674

23. myristoyl-CoA hydrolase, EC 3.1.2.2
   H2O + Myristoyl-CoA -> H+ + CoA + Myristic acid  (cytosol)
   MetaNetX MNXR122906

24. acyl-coenzyme A ligase, EC 6.2.1.3
   ATP + CoA + Myristic acid -> PPi + H+ + AMP + Myristoyl-CoA  (cytosol)
   Genes: NZ_CP042582_1_3287269_3285674

25. fatty-acid-CoA ligase (tetradecenoate transport via vectoral Co-A coupling), EC 6.2.1.3
   ATP [cytosol] + CoA [cytosol] + H+ [extracellular space] + tetradecenoate [extracellular space] -> PPi [cytosol] + H+ [cytosol] + AMP [cytosol] + Tetradecenoyl-CoA [cytosol]
   Genes: NZ_CP042582_1_3287269_3285674

26. fatty-acid-CoA ligase (hexadecanoate transport via vectoral Co-A coupling), EC 6.2.1.3
   ATP [cytosol] + CoA [cytosol] + H+ [extracellular space] + Palmitate [extracellular space] -> PPi [cytosol] + 2 H+ [cytosol] + AMP [cytosol] + Palmitoyl-CoA [cytosol]
   Genes: NZ_CP042582_1_3287269_3285674

27. Palmitoyl-CoA hydrolase, EC 3.1.2.2
   H2O + Palmitoyl-CoA -> H+ + CoA + Palmitate  (cytosol)
   KEGG R01274; MetaNetX MNXR99131

28. Palmitate:CoA ligase (AMP-forming), EC 6.2.1.3
   ATP + CoA + Palmitate -> PPi + H+ + AMP + Palmitoyl-CoA  (cytosol)
   Genes: NZ_CP042582_1_3287269_3285674
   KEGG R01280; MetaNetX MNXR99153

29. fatty-acid-CoA ligase (hexadecenoate transport via vectoral Co-A coupling), EC 6.2.1.3
   ATP [cytosol] + CoA [cytosol] + H+ [extracellular space] + hexadecenoate [extracellular space] -> PPi [cytosol] + H+ [cytosol] + AMP [cytosol] + Hexadecenoyl-CoA [cytosol]
   Genes: NZ_CP042582_1_3287269_3285674

30. fatty-acid-CoA ligase (octadecanoate transport via vectoral Co-A coupling), EC 6.2.1.3
   ATP [cytosol] + CoA [cytosol] + H+ [extracellular space] + ocdca [extracellular space] -> PPi [cytosol] + 2 H+ [cytosol] + AMP [cytosol] + strcoa [cytosol]
   Genes: NZ_CP042582_1_3287269_3285674

31. Stearoyl-CoA hydrolase, EC 3.1.2.2
   H2O + strcoa -> H+ + CoA + ocdca  (cytosol)
   KEGG R08174; MetaNetX MNXR99133

32. acyl-coenzyme A ligase, EC 6.2.1.3
   ATP + CoA + ocdca -> PPi + H+ + AMP + strcoa  (cytosol)
   Genes: NZ_CP042582_1_3287269_3285674
   MetaNetX MNXR99164

33. fatty-acid-CoA ligase (octadecenoate transport via vectoral Co-A coupling), EC 6.2.1.3
   ATP [cytosol] + CoA [cytosol] + H+ [extracellular space] + octadecenoate [extracellular space] -> PPi [cytosol] + H+ [cytosol] + AMP [cytosol] + Octadecenoyl-CoA [cytosol]
   Genes: NZ_CP042582_1_3287269_3285674

34. fatty-acid-CoA ligase (hexanoate transport via vectoral Co-A coupling), EC 6.2.1.3
   ATP [cytosol] + CoA [cytosol] + H+ [extracellular space] + Hexanoate [extracellular space] -> PPi [cytosol] + 2 H+ [cytosol] + AMP [cytosol] + Hexanoyl-CoA [cytosol]
   Genes: NZ_CP042582_1_3287269_3285674

35. fatty-acid-CoA ligase (octanoate transport via vectoral Co-A coupling), EC 6.2.1.3
   ATP [cytosol] + CoA [cytosol] + H+ [extracellular space] + octanoate [extracellular space] -> PPi [cytosol] + 2 H+ [cytosol] + AMP [cytosol] + Octanoyl-CoA [cytosol]
   Genes: NZ_CP042582_1_3287269_3285674

36. octanoyl-CoA ligase, EC 6.2.1.3
   ATP + CoA + octanoate -> PPi + H+ + AMP + Octanoyl-CoA  (cytosol)
   Genes: NZ_CP042582_1_3287269_3285674
   MetaNetX MNXR99205

37. fatty-acid--CoA ligase (octadecynoate), EC 6.2.1.3
   ATP + CoA + octadecynoate -> PPi + AMP + Octadecynoyl-CoA  (cytosol)
   Genes: NZ_CP042582_1_3287269_3285674

38. fatty-acid--CoA ligase (Iso-C16:1), EC 6.2.1.3
   ATP + CoA + Fatty acid (Iso-C16:1) <-> PPi + H+ + AMP + Iso-C16:1 CoA  (cytosol)
   Genes: NZ_CP042582_1_3287269_3285674

39. fatty-acid--CoA ligase (anteiso-C17:1), EC 6.2.1.3
   ATP + CoA + Fatty acid (Anteiso-C17:1) <-> PPi + H+ + AMP + Anteiso-C17:1 CoA  (cytosol)
   Genes: NZ_CP042582_1_3287269_3285674

40. fatty-acid--CoA ligase (Iso-C17:1), EC 6.2.1.3
   ATP + CoA + Fatty acid (Iso-C17:1) <-> PPi + H+ + AMP + Iso-C17:1 CoA  (cytosol)
   Genes: NZ_CP042582_1_3287269_3285674

41. fatty-acid--CoA ligase (Iso-C14:0), EC 6.2.1.3
   ATP + CoA + fa1 -> PPi + AMP + Iso-C14:0 CoA  (cytosol)
   Genes: NZ_CP042582_1_3287269_3285674

42. fatty-acid--CoA ligase (anteiso-C15:0), EC 6.2.1.3
   ATP + CoA + fa4 -> PPi + AMP + Anteiso-C15:0 CoA  (cytosol)
   Genes: NZ_CP042582_1_3287269_3285674

43. fatty-acid--CoA ligase (Iso-C15:0), EC 6.2.1.3
   ATP + CoA + fa3 -> PPi + AMP + Iso-C15:0 CoA  (cytosol)
   Genes: NZ_CP042582_1_3287269_3285674

44. fatty-acid--CoA ligase (Iso-C16:0), EC 6.2.1.3
   ATP + CoA + fa6 -> PPi + AMP + Iso-C16:0 CoA  (cytosol)
   Genes: NZ_CP042582_1_3287269_3285674

45. fatty-acid--CoA ligase (Iso-C17:0), EC 6.2.1.3
   ATP + CoA + fa11 -> PPi + AMP + Iso-C17:0 CoA  (cytosol)
   Genes: NZ_CP042582_1_3287269_3285674

46. Icosanoyl-CoA hydrolase, EC 3.1.2.2
   H2O + Icosanoyl-CoA -> 2 H+ + CoA + Arachidic acid  (cytosol)
   KEGG R08175; MetaNetX MNXR111749

47. Oleoyl-CoA hydrolase, EC 3.1.2.2
   H2O + Oleoyl-CoA -> H+ + CoA + Oleate  (cytosol)
   KEGG R08176; MetaNetX MNXR111750

48. acyl coa transferase (c18:1(c9)), EC 6.2.1.3
   ATP + CoA + Oleate -> PPi + H+ + AMP + cis-octadec-9-enoyl-coa  (cytosol)
   Genes: NZ_CP042582_1_3287269_3285674
   MetaNetX MNXR122919

49. Linoleoyl-CoA hydrolase, EC 3.1.2.2
   H2O + Linoleoyl-CoA -> 2 H+ + CoA + Linoleate  (cytosol)
   KEGG R08177; MetaNetX MNXR99136

50. rxn11713, EC 3.1.2.2
   H2O + alpha-Linolenoyl-CoA -> 2 H+ + CoA + Linolenate  (cytosol)
   KEGG R08178; MetaNetX MNXR99138

51. rxn11714, EC 3.1.2.2
   H2O + (5Z,8Z,11Z,14Z,17Z)-Icosapentaenoyl-CoA -> 2 H+ + CoA + Eicosapentaenoic acid  (cytosol)
   KEGG R08179; MetaNetX MNXR111751

52. rxn11715, EC 3.1.2.2
   H2O + (4Z,7Z,10Z,13Z,16Z,19Z)-Docosahexaenoyl-CoA -> 2 H+ + CoA + Docosahexaenoic acid  (cytosol)
   KEGG R08180; MetaNetX MNXR111752

53. rxn11716, EC 3.1.2.2
   H2O + gamma-Linolenoyl-CoA -> 2 H+ + CoA + Gamolenic acid  (cytosol)
   KEGG R08181; MetaNetX MNXR111753

54. rxn11717, EC 3.1.2.2
   H2O + 8,11,14-Icosatrienoyl-CoA -> 2 H+ + CoA + 8,11,14-Icosatrienoate  (cytosol)
   KEGG R08182; MetaNetX MNXR111754

55. rxn11718, EC 3.1.2.2
   H2O + Arachidonyl-CoA -> 2 H+ + CoA + Arachidonate  (cytosol)
   KEGG R08183; MetaNetX MNXR111755